# Vitamin digestion and absorption - Lipotes vexillifer (Yangtze River dolphin)
KEGG pathway lve04977
Organism: Lipotes vexillifer (Yangtze River dolphin) (Eukaryotes > Animals > Mammals > Artiodactyla)
Derived from the reference map by orthology, which does not show that the pathway is active here.
Class: Organismal Systems > Digestive system

Vitamins are a diverse and chemically unrelated group of organic substances that share a common feature of being essential for normal health and well-being. They catalyze numerous biochemical reactions. Because humans and other mammals cannot synthesize these compounds (except for some synthesis of niacin), they must obtain them from exogenous sources via intestinal absorption. Vitamins are classified based on their solubility in water or fat. Most of the water-soluble vitamins are transported across the small intestinal membrane by carrier-mediated mechanisms, but vitamin B12, cobalamin, is transported by a receptor-mediated mechanism. Intestinal absorption of fat-soluble vitamins requires all of the processes needed for fat absorption. After digestion, these vitamins and the products of pancreatic hydrolysis of triglycerides (TG) are emulsified by bile salts to form mixed micelles which are taken up by intestinal enterocytes and incorporated into chylomicrons (CM). CM are then secreted into the lymphatic system, and finally moves into the plasma.

## Interactions and regulation (reference wiring, genes placed by orthology)
* Key: -> activation, -| inhibition, => induced expression, =| repressed expression, --- binding, -+- dissociation, ..> indirect effect, -/- lost interaction, ... state change.
* CUBN --- AMN
* Cyanocobalamin/Methylcobalamin/Cobamide coenzyme --- the complex of CBLIF + CUBN
* CBLIF --- Cyanocobalamin/Methylcobalamin/Cobamide coenzyme
* CBLIF -+- Cyanocobalamin/Methylcobalamin/Cobamide coenzyme
* Cyanocobalamin/Methylcobalamin/Cobamide coenzyme --- MMACHC
* TCN2 --- Cyanocobalamin/Methylcobalamin/Cobamide coenzyme
* Retinol --- RBP2

## Genes
* SLC5A6 (103069909): sodium-dependent multivitamin transporter [K14386]
* SLC19A2 (103070208): thiamine transporter 1 [K14610]
* APOA1 (103070222): apolipoprotein A-I [K08757]
* APOA4 (103070484): apolipoprotein A-IV [K08760]
* SLC23A1 (103070756): solute carrier family 23 member 1 [K14611]
* SCARB1 (103074371): scavenger receptor class B member 1 isoform X1 [K13885]
* AWAT2 (103074572): LOW QUALITY PROTEIN: acyl-CoA wax alcohol acyltransferase 2 [K11156; EC 2.3.1.75, 2.3.1.76]
* MMACHC (103075700): methylmalonic aciduria and homocystinuria type C protein homolog [K14618; EC 1.16.1.6, 2.5.1.151]
* APOB (103075761): LOW QUALITY PROTEIN: apolipoprotein B-100 [K14462]
* SLC46A1 (103077796): proton-coupled folate transporter isoform X1 [K14613]
* SLC19A3 (103077959): LOW QUALITY PROTEIN: thiamine transporter 2 [K14610]
* ABCD4 (103078009): ATP-binding cassette sub-family D member 4 [K05678; EC 7.6.2.8]
* PNLIP (103078066): pancreatic triacylglycerol lipase [K14073; EC 3.1.1.3]
* ABCC1 (103078230): multidrug resistance-associated protein 1 [K05665; EC 7.6.2.3]
* BTD (103080922): biotinidase [K01435; EC 3.5.1.12]
* CUBN (103081242): cubilin [K14616]
* CBLIF (103082042): gastric intrinsic factor [K14615]
* AMN (103084221): protein amnionless [K18259]
* SLC19A1 (103085230): folate transporter 1 [K14609]
* PLB1 (103088267): phospholipase B1, membrane-associated [K14621; EC 3.1.1.4, 3.1.1.5]
* LMBRD1 (103089130): probable lysosomal cobalamin transporter [K14617]
* RBP2 (103089206): retinol-binding protein 2 [K14622]
* FOLH1 (103089873): glutamate carboxypeptidase 2-like isoform X1 [K14592; EC 3.4.17.21]
* SLC52A3 (103090172): solute carrier family 52, riboflavin transporter, member 3 [K14620]
* 103090258: solute carrier family 23 (nucleobase transporter), member 1 [K14611]
* TCN2 (103091031): transcobalamin-2 [K14619]
* LRAT (103091446): lecithin retinol acyltransferase isoform X1 [K00678; EC 2.3.1.135]

## Compounds on the reference map, across all species
NAD+; CoA; FAD; Pyridoxal phosphate; FMN; Thiamin diphosphate; Ascorbate; H+; Biotin; Nicotinamide; Fatty acid; Cholesterol; Cobamide coenzyme; Pyridoxal; Riboflavin; Retinal; Thiamine; Triacylglycerol; Retinol; Folate; Pyridoxamine; Pyridoxamine phosphate; 1-Acyl-sn-glycerol 3-phosphate; Menaquinone; Pantothenate; Sodium cation; Bile salt; 1-Acylglycerol; Phylloquinone; Retinyl ester; beta-Carotene; 2-Acylglycerol; alpha-Tocopherol; Cholesterol ester; Cyanocobalamin; Menadione; Vitamin D3; Biocytin; Methylcobalamin; Hydroxocobalamin; dl-alpha-Tocopherol nicotinate; alpha-Tocopherol acetate

## Related pathways
* Lysosome biogenesis; Endocytosis; Fat digestion and absorption; Bile secretion; Cobalamin transport and metabolism
